Protoheme biosynthesis in Woeseia oceani

Class: Porphyrin-containing compound metabolism. Proteins placed by automatic annotation (unreviewed entries).

Sub-pathway: protoheme from protoporphyrin-IX
Step 1 of 1: protoporphyrin ferrochelatase (EC 4.98.1.1); coproporphyrin ferrochelatase (EC 4.99.1.9). Genes: hemH (BA177_00585, A0A193LBN1)
  heme b + 2 H(+) = protoporphyrin IX + Fe(2+) [RHEA:22584]
  Fe-coproporphyrin III + 2 H(+) = coproporphyrin III + Fe(2+) [RHEA:49572]

Not placed at a step:
Other members. Genes: BA177_00855 (A0A193LBQ4)
